L-lysine biosynthesis via DAP pathway in Azonexus hydrophilus

Class: Amino-acid biosynthesis. Proteins placed by automatic annotation (unreviewed entries).

Sub-pathway: (S)-tetrahydrodipicolinate from L-aspartate
Step 1 of 4: aspartate kinase (EC 2.7.2.4). Genes: BJN45_06515 (A0A1R1I7Y8)
  L-aspartate + ATP = 4-phospho-L-aspartate + ADP [RHEA:23776]
Step 2 of 4: aspartate-semialdehyde dehydrogenase (EC 1.2.1.11). Genes: asd (BJN45_09865, A0A1R1I4T3)
  L-aspartate 4-semialdehyde + phosphate + NADP(+) = 4-phospho-L-aspartate + NADPH + H(+) [RHEA:24284]
Step 3 of 4: 4-hydroxy-tetrahydrodipicolinate synthase (EC 4.3.3.7). Genes: dapA (BJN45_16065, A0A1R1I085)
  L-aspartate 4-semialdehyde + pyruvate = (2S,4S)-4-hydroxy-2,3,4,5-tetrahydrodipicolinate + H2O + H(+) [RHEA:34171]
Step 4 of 4: 4-hydroxy-tetrahydrodipicolinate reductase (EC 1.17.1.8). Genes: dapB (BJN45_10140, A0A1R1I4Y5)
  (S)-2,3,4,5-tetrahydrodipicolinate + NAD(+) + H2O = (2S,4S)-4-hydroxy-2,3,4,5-tetrahydrodipicolinate + NADH + H(+) [RHEA:35323]
  (S)-2,3,4,5-tetrahydrodipicolinate + NADP(+) + H2O = (2S,4S)-4-hydroxy-2,3,4,5-tetrahydrodipicolinate + NADPH + H(+) [RHEA:35331]

Sub-pathway: LL-2,6-diaminopimelate from (S)-tetrahydrodipicolinate (succinylase route)
Step 1 of 3: 2,3,4,5-tetrahydropyridine-2,6-dicarboxylate N-succinyltransferase (EC 2.3.1.117). Genes: dapD (BJN45_08125, A0A1R1I8K6)
  (S)-2,3,4,5-tetrahydrodipicolinate + succinyl-CoA + H2O = (S)-2-succinylamino-6-oxoheptanedioate + CoA [RHEA:17325]
Step 3 of 3: succinyl-diaminopimelate desuccinylase (EC 3.5.1.18). Genes: dapE (BJN45_08135, A0A1R1I8K5)
  N-succinyl-(2S,6S)-2,6-diaminopimelate + H2O = (2S,6S)-2,6-diaminopimelate + succinate [RHEA:22608]

Sub-pathway: DL-2,6-diaminopimelate from LL-2,6-diaminopimelate
Step 1 of 1: diaminopimelate epimerase (EC 5.1.1.7). Genes: dapF (BJN45_01660, A0A1R1ICD8)
  (2S,6S)-2,6-diaminopimelate = meso-2,6-diaminopimelate [RHEA:15393]

Sub-pathway: L-lysine from DL-2,6-diaminopimelate
Step 1 of 1: diaminopimelate decarboxylase (EC 4.1.1.20). Genes: lysA (BJN45_01710, A0A1R1ICG7)
  meso-2,6-diaminopimelate + H(+) = L-lysine + CO2 [RHEA:15101]
